Phosphotransferase system (PTS) - Corallococcus macrosporus HW-1
KEGG pathway mfu02060
Organism: Corallococcus macrosporus HW-1 (Prokaryotes > Bacteria > Myxococcota > Corallococcus)
Projected from a reference pathway through KEGG orthologs, so not all of it need apply to this organism.
Class: Environmental Information Processing > Membrane transport

The phosphoenolpyruvate (PEP)-dependent phosphotransferase system (PTS) is a major mechanism used by bacteria for uptake of carbohydrates, particularly hexoses, hexitols, and disaccharides, where the source of energy is from PEP. The PTS consists of two general components, enzyme I (EI) and histidine phosphocarrier protein (HPr), and of membrane-bound sugar specific permeases (enzymes II). Each enzyme II (EII) complex consists of one or two hydrophobic integral membrane domains (domains C and D) and two hydrophilic domains (domains A and B). EII complexes may exist as distinct proteins or as a single multidomain protein. The PTS catalyzes the uptake of carbohydrates and their conversion into their respective phosphoesters during transport. There are four successive phosphoryl transfers in the PTS. Initial autophosphorylation of EI, using PEP as a substrate, is followed by transfer of the phosphoryl group from EI to HPr. EIIA catalyzes the self-phosphoryl transfer from HPr after which the phosphoryl group is transferred to histidine or cysteine residues of EIIB. The sugar is transported through the membrane-bound EIIC and is phosphorylated by the appropriate sugar-specific EIIB.

Interactions and regulation (reference wiring, genes placed by orthology):
- LILAB_13830 [ptsI] activates LILAB_13825 [ptsH] by phosphorylation.
- LILAB_13825 [ptsH] activates the complex of LILAB_13820 [manZ] + LILAB_13815 [manY] + LILAB_13805 [manXa] by phosphorylation.
- The complex of LILAB_13820 [manZ] + LILAB_13815 [manY] + LILAB_13805 [manXa] is linked to D-Mannose 6-phosphate (relation type not given).
- D-Mannose is linked to the complex of LILAB_13820 [manZ] + LILAB_13815 [manY] + LILAB_13805 [manXa] (relation type not given).
- Nitrogen is linked to LILAB_03300 [ptsN] (relation type not given).

Genes:
- LILAB_13830: phosphoenolpyruvate-protein phosphotransferase [K08483; EC 2.7.3.9]
- LILAB_13825: phosphocarrier protein HPr [K02784]
- LILAB_13805: PTS system mannose/fructose/sorbose family transporter subunit IIA [K02793; EC 2.7.1.191]
- LILAB_13815: PTS system mannose/fructose/sorbose family transporter subunit IIC [K02795]
- LILAB_13820: PTS system mannose/fructose/sorbose family transporter subunit IID [K02796]
- LILAB_03300: PTS system transporter subunit IIA [K02806; EC 2.7.1.-]
